Organism: Erythrobacter dokdonensis DSW-74. Proteins placed by automatic annotation (unreviewed entries).

Sub-pathway: pyridoxal 5'-phosphate from pyridoxine 5'-phosphate
Step 1 of 1: pyridoxal 5'-phosphate synthase (EC 1.4.3.5). Genes: pdxH (I603_1908, A0A1A7BHL3)
  pyridoxine 5'-phosphate + O2 = pyridoxal 5'-phosphate + H2O2 [RHEA:15149]
  pyridoxamine 5'-phosphate + O2 + H2O = pyridoxal 5'-phosphate + H2O2 + NH4(+) [RHEA:15817]

Pathway: pyridoxal 5'-phosphate salvage (cofactor metabolism) in Erythrobacter dokdonensis DSW-74.
